Organism: Nocardia puris. Proteins placed by automatic annotation (unreviewed entries).

Sub-pathway: IMP from hypoxanthine
Step 1 of 1: hypoxanthine phosphoribosyltransferase (EC 2.4.2.8). Genes: DFR74_11151 (A0A366DBN0)
  GMP + diphosphate = guanine + 5-phospho-alpha-D-ribose 1-diphosphate [RHEA:25424]
  IMP + diphosphate = hypoxanthine + 5-phospho-alpha-D-ribose 1-diphosphate [RHEA:17973]

Pathway: IMP biosynthesis via salvage pathway (purine metabolism) in Nocardia puris.
